# Mismatch repair - Lacticaseibacillus zeae
KEGG pathway lze03430
Organism: Lacticaseibacillus zeae (Prokaryotes > Bacteria > Bacilli > Lacticaseibacillus)
The steps and any description are KEGG's general ones. This genome's genes are matched to them by orthology.
Class: Genetic Information Processing > Replication and repair

## Genes
mutS (KG087_10445): DNA mismatch repair protein MutS [K03555]
KG087_03700: endonuclease MutS2 [K07456]
mutL (KG087_10440): DNA mismatch repair endonuclease MutL [K03572]
pcrA (KG087_05075): DNA helicase PcrA [K03657; EC 5.6.2.4]
KG087_09200: ATP-binding domain-containing protein [K03657; EC 5.6.2.4]
KG087_07800: exodeoxyribonuclease VII large subunit [K03601; EC 3.1.11.6]
KG087_07795: exodeoxyribonuclease VII small subunit [K03602; EC 3.1.11.6]
recJ (KG087_07405): single-stranded-DNA-specific exonuclease RecJ [K07462; EC 3.1.-.-]
ssb (KG087_00025): single-stranded DNA-binding protein [K03111]
ssb (KG087_00035): single-stranded DNA-binding protein [K03111]
dnaE (KG087_06545): DNA polymerase III subunit alpha [K02337; EC 2.7.7.7]
KG087_07500: PolC-type DNA polymerase III [K03763; EC 2.7.7.7]
dnaN (KG087_14550): DNA polymerase III subunit beta [K02338; EC 2.7.7.7]
dnaX (KG087_10585): DNA polymerase III subunit gamma/tau [K02343; EC 2.7.7.7]
holA (KG087_06375): DNA polymerase III subunit delta [K02340; EC 2.7.7.7]
holB (KG087_10555): DNA polymerase III subunit delta' [K02341; EC 2.7.7.7]
KG087_04705: exonuclease [K02342; EC 2.7.7.7]
ligA (KG087_05080): NAD-dependent DNA ligase LigA [K01972; EC 6.5.1.2]
